Isoleucine, leucine, valine biosynthesis in Dissulfurimicrobium hydrothermale Sh68

Genome GCF_022026155.1 (Other_Bacteria); 9 of 11 orthologous groups present.

- IlvB, Acetolactate synthase large subunit (COG0028; EC 2.2.1.6): LGS26_RS03785 (WP_237889309.1, 566 aa)
- IlvH, Acetolactate synthase small subunit (COG0440; EC 2.2.1.6): LGS26_RS03790 (WP_237889310.1, 161 aa)
- IlvC, Ketol-acid reductoisomerase (COG0059; EC 1.1.1.86): LGS26_RS03795 (WP_237889311.1, 329 aa)
- IlvD, Dihydroxyacid dehydratase (COG0129; EC 4.2.1.9): LGS26_RS07500 (WP_237888269.1, 553 aa)
- LeuA, Isopropylmalate synthase (COG0119; EC 2.3.3.13): LGS26_RS03810 (WP_237889314.1, 520 aa), LGS26_RS06280 (WP_237888006.1, 609 aa), LGS26_RS08795 (WP_237888501.1, 530 aa)
- LeuC, 3-isopropylmalate dehydratase large subunit (COG0065; EC 4.2.1.33): LGS26_RS03815 (WP_237889315.1, 421 aa)
- LeuD, 3-isopropylmalate dehydratase small subunit (COG0066; EC 4.2.1.33): LGS26_RS03820 (WP_237889316.1, 165 aa)
- IlvE, Branched-chain amino acid aminotransferase (COG0115; EC 2.6.1.42): LGS26_RS01810 (WP_237888963.1, 355 aa), LGS26_RS08215 (WP_237888396.1, 631 aa)
- AspB, Alanine aminotransferase (COG0436; EC 2.6.1.2): LGS26_RS02605 (WP_237889109.1, 402 aa), LGS26_RS03970 (WP_237889364.1, 398 aa), LGS26_RS04630 (WP_237889688.1, 388 aa), LGS26_RS08705 (WP_237888483.1, 398 aa)
Not found in this genome: IlvA (COG1171), TyrB (COG1448)
